Organism: Chenopodium quinoa
Source: MapMan bin assignment (PLAZA 5.0)

Genes assigned to this bin (5):
- AUR62028987
- LOC110689298 (uncharacterized LOC110689298)
- LOC110715858 (uncharacterized LOC110715858)
- LOC110717950 (uncharacterized LOC110717950)
- LOC110734476 (uncharacterized LOC110734476)

MapMan bin: RNA biosynthesis > RNA polymerase III-dependent transcription > TFIIIf transcription factor heterodimer > large subunit
Identifier: 15.4.6.2
Parent bin: RNA biosynthesis > RNA polymerase III-dependent transcription > TFIIIf transcription factor heterodimer
